Carbohydrate-active enzymes of one genome, by CAZy family (locus or protein name [GenBank protein]).
Glycoside Hydrolases (GH) in 60 proteins; GlycosylTransferases (GT) in 46 proteins; Polysaccharide Lyases (PL) in 1 proteins; Carbohydrate Esterases (CE) in 5 proteins; Carbohydrate-Binding Modules (CBM) in 14 proteins

GH1 (8): DQB68_04540 [AWY22677.1]; DQB68_04125 [AWY22600.1]; DQB68_06595 [AWY23061.1]; DQB68_16860 [AWY24922.1]; DQB68_05390 [AWY22840.1]; DQB68_05480 [AWY22857.1]; DQB68_11315 [AWY23906.1]; DQB68_07895 [AWY23292.1]
GH2 (1): DQB68_13130 (LacZ) [AWY24239.1]
GH3 (2): DQB68_15405 [AWY24668.1]; DQB68_07935 [AWY23299.1]
GH4 (7): DQB68_14705 [AWY24538.1]; DQB68_00105 [AWY21858.1]; DQB68_14320 [AWY24464.1]; DQB68_12720 [AWY24163.1]; DQB68_00525 [AWY21934.1]; DQB68_23830 [AWY26169.1]; DQB68_23100 [AWY26759.1]
GH5+CBM35 (1): DQB68_05385 [AWY22839.1]
GH8 (2): DQB68_01285 [AWY22070.1]; DQB68_01245 [AWY22063.1]
GH13 (4): DQB68_11955 [AWY24026.1]; DQB68_08980 [AWY23482.1]; DQB68_00985 [AWY22018.1]; DQB68_23090 (TreC) [AWY26032.1]
GH18 (1): DQB68_14880 [AWY24572.1]
GH23 (5): DQB68_03770 [AWY22532.1]; DQB68_06270 [AWY22997.1]; DQB68_09605 [AWY23594.1]; DQB68_21885 [AWY26745.1]; DQB68_24150 [AWY26228.1]
GH23+CBM50+CBM50 (1): DQB68_20630 [AWY25592.1]
GH24 (1): DQB68_19045 [AWY25305.1]
GH31 (2): DQB68_00515 [AWY21932.1]; DQB68_16830 [AWY24917.1]
GH32 (2): DQB68_18715 [AWY25249.1]; DQB68_04480 [AWY26568.1]
GH36 (1): DQB68_25460 [AWY26454.1]
GH37 (2): DQB68_09615 (TreA) [AWY23596.1]; DQB68_01360 (TreF) [AWY22084.1]
GH42 (2): DQB68_23285 [AWY26069.1]; DQB68_19495 [AWY25385.1]
GH43 (1): DQB68_21215 [AWY25695.1]
GH43+CBM91 (2): DQB68_03635 [AWY22510.1]; DQB68_22640 [AWY25955.1]
GH53 (1): DQB68_19500 [AWY25386.1]
GH77 (1): DQB68_01800 [AWY22168.1]
GH102 (1): DQB68_04895 [AWY22747.1]
GH103 (1): DQB68_05565 [AWY22874.1]
GH105 (1): DQB68_09145 [AWY23511.1]
GH186 (2): DQB68_15625 (MdoG) [AWY24709.1]; DQB68_11405 (MdoD) [AWY23924.1]
GHnc (3): DQB68_08725 [AWY23437.1]; DQB68_00995 [AWY22019.1]; DQB68_15450 [AWY26668.1]
GT2 (12): DQB68_08355 [AWY23374.1]; DQB68_00750 [AWY21974.1]; DQB68_01225 (BcsA) [AWY22059.1]; DQB68_08255 [AWY23356.1]; DQB68_00815 [AWY21985.1]; DQB68_08335 [AWY23370.1]; DQB68_08345 [AWY23372.1]; DQB68_15620 [AWY24708.1]; DQB68_00740 [AWY21972.1]; DQB68_01480 [AWY22106.1]; DQB68_01275 (BcsA) [AWY22069.1]; DQB68_23780 (PgaC) [AWY26160.1]
GT4 (6): DQB68_08275 [AWY23360.1]; DQB68_00760 [AWY21976.1]; DQB68_08340 [AWY23371.1]; DQB68_16050 [AWY24778.1]; DQB68_00755 [AWY21975.1]; DQB68_08240 [AWY23353.1]
GT4+GT2 (1): DQB68_22660 [AWY25958.1]
GT5 (1): DQB68_01745 [AWY22157.1]
GT9 (5): DQB68_00790 [AWY21980.1]; DQB68_14975 [AWY24591.1]; DQB68_00795 [AWY21981.1]; DQB68_00765 (RfaQ) [AWY21977.1]; DQB68_00775 (fragment) [AWY26539.1]
GT19 (1): DQB68_20790 [AWY25615.1]
GT20 (1): DQB68_09130 [AWY23508.1]
GT26 (1): DQB68_24970 [AWY26367.1]
GT28 (1): DQB68_21315 (MurG) [AWY25715.1]
GT30 (1): DQB68_00745 [AWY21973.1]
GT35 (2): DQB68_01750 [AWY22158.1]; DQB68_01795 [AWY22167.1]
GT51 (4): DQB68_02670 [AWY22328.1]; DQB68_01895 [AWY22186.1]; DQB68_06440 [AWY23030.1]; DQB68_20950 (MrcB) [AWY25646.1]
GT56 (1): DQB68_24980 [AWY26369.1]
GT73 (1): DQB68_00785 [AWY21979.1]
GT83 (1): DQB68_01495 [AWY22109.1]
GT111+GT8 (1): DQB68_08325 [AWY23368.1]
GT119 (2): DQB68_21320 [AWY25716.1]; DQB68_17830 [AWY25086.1]
GT120 (1): DQB68_24975 [AWY26368.1]
GT121 (1): DQB68_00780 [AWY26540.1]
PL22 (1): DQB68_04455 [AWY22661.1]
CE4 (1): DQB68_12210 (PuuE) [AWY24074.1]
CE4+GH153 (1): DQB68_23775 [AWY26762.1]
CE8 (1): DQB68_17185 [AWY24984.1]
CE9 (1): DQB68_17660 [AWY25062.1]
CE11 (1): DQB68_21285 (LpxC) [AWY25709.1]
CBM34+GH13 (1): DQB68_19980 [AWY25476.1]
CBM41+CBM48+GH13 (1): DQB68_20970 [AWY25649.1]
CBM48+GH13 (2): DQB68_01735 [AWY22155.1]; DQB68_01730 [AWY22154.1]
CBM50 (5): DQB68_04195 [AWY22614.1]; DQB68_09235 [AWY23529.1]; DQB68_05215 [AWY22807.1]; DQB68_09795 [AWY23628.1]; DQB68_12555 [AWY24136.1]

Together, these records describe Klebsiella pneumoniae subsp. pneumoniae 12208.